Organism: Beta vulgaris

Inferred computationally, by protein orthology, from the curated rice pathway; names of forms and residue numbers follow that pathway's proteins.

Steps in order:

1. Serine O-acetyltransferase
Inputs: L-Ser + Ac-CoA
Outputs: OAcSer + CoA-SH
Compartment: cytosol
Catalyst: Serine O-acetyltransferase, L-serine O-acetyltransferase activity (EC 2.3.1.30)
Where:
  L-Ser = L-serine zwitterion
  Ac-CoA = acetyl-CoA(4-)
  OAcSer = O-acetyl-L-serine
  CoA-SH = coenzyme A(4-)
  Serine O-acetyltransferase = any of LOC104891296, LOC104891831
Next: step 2

2. Cysteine synthase
Inputs: OAcSer + H2S
Outputs: L-Cys + CH3COO-
Compartment: cytosol
Catalyst: Cysteine synthase, cysteine synthase activity (EC 2.5.1.47)
Where:
  H2S = hydrosulfide
  L-Cys = L-cysteine zwitterion
  CH3COO- = acetic acid
  Cysteine synthase = any of LOC104890968, LOC104889016

Genes (4): LOC104889016, LOC104890968, LOC104891296, LOC104891831

Pathway: Cysteine biosynthesis I
Plant Reactome R-BVU-1119331; GO: L-cysteine biosynthetic process (GO:0019344)

Part of: Amino acid biosynthesis